Organism: Denitrovibrio acetiphilus DSM 12809. Proteins placed by automatic annotation (unreviewed entries).

Sub-pathway: malonyl-CoA from acetyl-CoA
Step 1 of 1: biotin carboxylase (EC 6.3.4.14). Genes: Dacet_0066 (D4H1C4)
  N(6)-biotinyl-L-lysyl-[protein] + hydrogencarbonate + ATP = N(6)-carboxybiotinyl-L-lysyl-[protein] + ADP + phosphate + H(+) [RHEA:13501]
Step 1 of 1: acetyl-CoA carboxytransferase (EC 2.1.3.15). Genes: accA (Dacet_1768, D4H0L9), accD (Dacet_1859, D4H0W0)
  N(6)-carboxybiotinyl-L-lysyl-[protein] + acetyl-CoA = N(6)-biotinyl-L-lysyl-[protein] + malonyl-CoA [RHEA:54728]

Pathway: malonyl-CoA biosynthesis (lipid metabolism) in Denitrovibrio acetiphilus DSM 12809.
